A KEGG organism pathway
Organism: Pseudomonas koreensis (Prokaryotes > Bacteria > other Gammaproteobacteria > Pseudomonas)
Projected from a reference pathway through KEGG orthologs, so not all of it need apply to this organism.

## Genes
AYO71_24485: endonuclease III [K10773; EC 3.2.2.-, 4.2.99.18]
AYO71_09410: uracil-DNA glycosylase [K03648; EC 3.2.2.27]
AYO71_04385: A/G-specific adenine glycosylase [K03575; EC 3.2.2.31]
AYO71_26730: 3-methyladenine DNA glycosylase [K03652; EC 3.2.2.21]
AYO71_01765: DNA-formamidopyrimidine glycosylase [K10563; EC 3.2.2.23, 4.2.99.18]
AYO71_13450: DNA-3-methyladenine glycosylase [K01247; EC 3.2.2.21]
AYO71_03005: 3-methyladenine DNA glycosylase [K01246; EC 3.2.2.20]
AYO71_00870: exodeoxyribonuclease III [K01142; EC 3.1.11.2]
AYO71_12275: exodeoxyribonuclease III [K01142; EC 3.1.11.2]
AYO71_19825: exodeoxyribonuclease III [K01142; EC 3.1.11.2]
AYO71_03220: DNA polymerase I [K02335; EC 2.7.7.7]
AYO71_07910: single-stranded-DNA-specific exonuclease RecJ [K07462; EC 3.1.-.-]
AYO71_11940: DNA ligase (NAD(+)) LigA [K01972; EC 6.5.1.2]
AYO71_28195: DNA ligase B [K01972; EC 6.5.1.2]

Name of this pathway: Base excision repair - Pseudomonas koreensis
KEGG pathway pkr03410
Class: Genetic Information Processing > Replication and repair

Base excision repair (BER) is the predominant DNA damage repair pathway for the processing of small base lesions, derived from oxidation and alkylation damages. BER is normally defined as DNA repair initiated by lesion-specific DNA glycosylases and completed by either of the two sub-pathways: short-patch BER where only one nucleotide is replaced and long-patch BER where 2-13 nucleotides are replaced. Each sub-pathway of BER relies on the formation of protein complexes that assemble at the site of the DNA lesion and facilitate repair in a coordinated fashion. This process of complex formation appears to provide an increase in specificity and efficiency to the BER pathway, thereby facilitating the maintenance of genome integrity by preventing the accumulation of highly toxic repair intermediates.
